S-adenosyl-L-methionine biosynthesis in Trichophyton rubrum CBS 118892

Class: Amino-acid biosynthesis. Proteins placed by automatic annotation (unreviewed entries).

Sub-pathway: S-adenosyl-L-methionine from L-methionine
Step 1 of 1: methionine adenosyltransferase (EC 2.5.1.6). Genes: TERG_05222 (F2SRK7)
  L-methionine + ATP + H2O = S-adenosyl-L-methionine + phosphate + diphosphate [RHEA:21080]
